Pathway: Phosphonate and phosphinate metabolism - Anaerobutyricum hallii
KEGG pathway ehl00440
Organism: Anaerobutyricum hallii (Prokaryotes > Bacteria > Clostridia > Anaerobutyricum)
Derived from the reference map by orthology, which does not show that the pathway is active here.
Class: Metabolism > Metabolism of other amino acids

Natural products containing carbon-phosphorous bonds, so-called C-P compounds, are derivatives of phosphonate and phosphinate with substitution of alkyl group for hydrogen of phosphorus-hydrogen bonds. C-P compounds have been found in many organisms, but only protists and bacteria, mostly Actinobacteria, have biosynthetic capacity. A common reaction in the biosynthetic pathway is C-P bond forming reaction from phosphoenolpyruvate (PEP) to phosphonopyruvate (PnPy) catalyzed by PEP phosphomutase. 2-Aminoethylphosphonate (AEP) is the most abundant C-P compound in the natural world. AEP derivatives include phosphonoprotein, phosphonoglycan, and phosphonolipid. Other known C-P compounds are bioactive substances used in medicine (antibiotics) and agriculture (herbicide) such as fosfomycin, FR-33289, rhizocticin, and bialaphos.

[Reactions]
  Phosphonoacetaldehyde => Acetaldehyde. Phosphonoacetaldehyde + H2O <=> Acetaldehyde + Orthophosphate (R00747, EC 3.11.1.1). Catalysed by phosphonoacetaldehyde hydrolase: EHLA_0403.
  2-Aminoethylphosphonate => Phosphonoacetaldehyde. 2-Aminoethylphosphonate + Pyruvate <=> Phosphonoacetaldehyde + L-Alanine (R04152, EC 2.6.1.37). Catalysed by 2-aminoethylphosphonate-pyruvate transaminase: EHLA_0402.

[Compounds on the reference map, across all species]
Pyruvate; Acetate; Glycine; Formate; Phosphoenolpyruvate; Acetaldehyde; D-Ribose 5-phosphate; D-Ribose 1,5-bisphosphate; Methane; 3-Phosphonopyruvate; Phosphonoacetaldehyde; 2-Aminoethylphosphonate; L-Phosphinothricin; 2-Amino-3-phosphonopropanoate; CMP-2-aminoethylphosphonate; CMP-N-trimethyl-2-aminoethylphosphonate; Diacylglyceryl-2-aminoethylphosphonate; Diacylglyceryl-N-trimethyl-2-aminoethylphosphonate; Lipophosphonoglycan; (2-Amino-1-hydroxyethyl)phosphonate; N-Monomethyl-2-aminoethylphosphonate; N-Dimethyl-2-aminoethylphosphonate; Ceramide 2-aminoethylphosphonate; Phosphonoacetate; Ciliatocholate; 1-Carboxyvinyl carboxyphosphonate; 3-(Hydrohydroxyphosphoryl)pyruvate; 2-Hydroxyethylphosphonate; Hydroxymethylphosphonate; Phosphonoformate; Bialaphos; N-Trimethyl-2-aminoethylphosphonate; Rhizocticin B; 2-Oxo-4-phosphonobutanoate; FR 900098; Formylphosphonate; Rhizocticin A; Phosphonoformyl-CMP; 2-Phosphinomethylmalate; Deamino-alpha-keto-demethylphosphinothricin; N-Acetyldemethylphosphinothricin; N-Acetyldemethylphosphinothricin tripeptide; N-Acetylbialaphos; N-Acetylphosphinothricin; Rhizocticin C; Rhizocticin D; Demethylphosphinothricin; Methylphosphonate; alpha-D-Ribose 1-methylphosphonate 5-triphosphate; alpha-D-Ribose 1-methylphosphonate 5-phosphate; alpha-D-Ribose 1,2-cyclic phosphate 5-phosphate; D-Ribose 2,5-bisphosphate; 3-Phosphinomethylmalate; 2-Acetamidoethylphosphonate; N-Ethylacetamide; (R)-2-(Phosphonomethyl)malate

[Related pathways]
  Glycolysis / Gluconeogenesis; Pentose phosphate pathway; Glycine, serine and threonine metabolism
